DTTP biosynthesis in Candidatus Doolittlea endobia

Class: Pyrimidine metabolism. Proteins placed by automatic annotation (unreviewed entries).

Member: thymidylate synthase (EC 2.1.1.45). Genes: thyA (MHIR_DE00431, A0A143WSF4)
  dUMP + (6R)-5,10-methylene-5,6,7,8-tetrahydrofolate = 7,8-dihydrofolate + dTMP [RHEA:12104]
